Organism: Homo sapiens
Evidence: text mining, prediction, high-throughput screens or automatic expansion of pathway diagrams; not curated as such by hand

Text-mined or predicted regulation:
- CSNK2A2 (Casein kinase II subunit alpha') acts on [this gene product] [NetworKIN; PMID 17570479]
- TP53 (Cellular tumor antigen p53) induces transcription of [this gene product] [ExTRI, GEREDB, PAZAR, ReMap, DoRothEA confidence B; PMID 12824889, 19366810, 23518350]
- JUN (Transcription factor Jun) induces transcription of [this gene product] [ExTRI; PMID 20638938, 21460851]
- MYC (Myc proto-oncogene protein) induces transcription of [this gene product] [ExTRI; PMID 19366810, 20638938]
- NRF1 (Nuclear respiratory factor 1) induces transcription of [this gene product] [ExTRI; PMID 21953459, 23623971]
- TAL1 (T-cell acute lymphocytic leukemia protein 1) induces transcription of [this gene product] [ExTRI; PMID 23857984]
- ZNF143 (Zinc finger protein 143) induces transcription of [this gene product] [GEREDB; PMID 8277239]
- Transcription factors without a cited paper, each regulates transcription of [this gene product]: BATF, EBF1, EP300, MAFK, MEF2A, PAX5, PBX3, RAD21, RXRA, SMC3, TCF12 [ENCODE-distal]; CEBPA, EGR1, EPAS1, ESR1, ETS1, FOS, FOXA1, GATA2, GATA3, PRDM14, RUNX1, SOX2, TFAP2C [PAZAR, DoRothEA confidence D]; CTCF, SPI1 [ENCODE-distal, PAZAR, DoRothEA confidence D]; ELF5, JUNB, MAFB, NFATC1, SIX5, TBX21, TP63 [ReMap, DoRothEA confidence D]; MEF2C [ENCODE-distal, ReMap, DoRothEA confidence D]; SRF [ENCODE-distal, HOCOMOCO, ReMap, DoRothEA confidence C]; STAT1 [JASPAR, PAZAR, DoRothEA confidence C]
- Phosphorylation at Thr205 by [this gene product] [Sparser; PMID 25753158]

Target: FBXW7
Identifier: Q969H0
Protein name: F-box/WD repeat-containing protein 7